A KEGG organism pathway
Organism: Methylobacterium sp. 4-46 (Prokaryotes > Bacteria > Alphaproteobacteria > Methylobacterium)
Projected from a reference pathway through KEGG orthologs, so not all of it need apply to this organism.

Genes:
  M446_1276: conserved hypothetical protein [K06236]
  M446_3487: Collagen triple helix repeat [K06236]
  M446_0125: Phosphopyruvate hydratase [K01689; EC 4.2.1.11]
  M446_5894: Phosphopyruvate hydratase [K01689; EC 4.2.1.11]

The pathway described above: Cytoskeleton in muscle cells - Methylobacterium sp. 4-46
KEGG pathway met04820
Class: Cellular Processes > Cell motility
